Organism: Brassica oleracea
Source: PlantRegMap

Genes with the motif in their promoter (815):
LOC106292181, LOC106292418, LOC106292446, LOC106292460, LOC106292491, LOC106292528, LOC106292607, LOC106292722, LOC106292752, LOC106292764, LOC106292774, LOC106292858, LOC106292932, LOC106292948, LOC106292950, LOC106292965, LOC106293007, LOC106293048, LOC106293162, LOC106293304, LOC106293371, LOC106293432, LOC106293502, LOC106293522, LOC106293545,
LOC106293575, LOC106293775, LOC106293786, LOC106293792, LOC106294065, LOC106294098, LOC106294111, LOC106294174, LOC106294178, LOC106294428, LOC106294465, LOC106294475, LOC106294545, LOC106294646, LOC106294652, LOC106294748, LOC106294802, LOC106294874, LOC106295073, LOC106295120, LOC106295123, LOC106295160, LOC106295233, LOC106295375, LOC106295417,
LOC106295481, LOC106295533, LOC106295669, LOC106295769, LOC106295911, LOC106295933, LOC106296028, LOC106296048, LOC106296185, LOC106296214, LOC106296398, LOC106296471, LOC106296522, LOC106296559, LOC106296590, LOC106296676, LOC106296729, LOC106296744, LOC106296775, LOC106296820, LOC106296838, LOC106296901, LOC106297036, LOC106297065, LOC106297119,
LOC106297218, LOC106297219, LOC106297251, LOC106297274, LOC106297405, LOC106297424, LOC106297515, LOC106297586, LOC106297641, LOC106297898, LOC106297922, LOC106298034, LOC106298059, LOC106298091, LOC106298232, LOC106298234, LOC106298252, LOC106298286, LOC106298414, LOC106298574, LOC106298695, LOC106298748, LOC106298773, LOC106298774, LOC106298874,
LOC106298882, LOC106298999, LOC106299152, LOC106299180, LOC106299314, LOC106299323, LOC106299544, LOC106299548, LOC106299602, LOC106299702, LOC106299887, LOC106299889, LOC106299916, LOC106299917, LOC106299938, LOC106299965, LOC106300033, LOC106300121, LOC106300130, LOC106300179, LOC106300241, LOC106300258, LOC106300574, LOC106300580, LOC106300584,
LOC106300713, LOC106300749, LOC106300796, LOC106300804, LOC106300922, LOC106301012, LOC106301030, LOC106301063, LOC106301065, LOC106301143, LOC106301184, LOC106301302, LOC106301467, LOC106301589, LOC106301619, LOC106301656, LOC106301762, LOC106301800, LOC106301857, LOC106301873, LOC106301897, LOC106302055, LOC106302079, LOC106302135, LOC106302154,
LOC106302170, LOC106302192, LOC106302314, LOC106302488, LOC106302494, LOC106302558, LOC106302743, LOC106302788, LOC106302841, LOC106302949, LOC106303067, LOC106303133, LOC106303148, LOC106303177, LOC106303221, LOC106303231, LOC106303268, LOC106303404, LOC106303443, LOC106303510, LOC106303511, LOC106303574, LOC106303646, LOC106303715, LOC106303724,
LOC106303746, LOC106303863, LOC106303875, LOC106303954, LOC106303965, LOC106304018, LOC106304025, LOC106304060, LOC106304097, LOC106304183, LOC106304198, LOC106304205, LOC106304233, LOC106304350, LOC106304410, LOC106304425, LOC106304747, LOC106304791, LOC106304799, LOC106304813, LOC106304909, LOC106304943, LOC106305095, LOC106305106, LOC106305225,
LOC106305343, LOC106305364, LOC106305548, LOC106305669, LOC106305670, LOC106305710, LOC106305726, LOC106305745, LOC106305806, LOC106305857, LOC106305859, LOC106305894, LOC106306106, LOC106306174, LOC106306201, LOC106306254, LOC106306272, LOC106306349, LOC106306504, LOC106306563, LOC106306605, LOC106306673, LOC106306789, LOC106306908, LOC106306923,
LOC106306948, LOC106306993, LOC106307035, LOC106307173, LOC106307196, LOC106307266, LOC106307436, LOC106307505, LOC106307577, LOC106307643, LOC106307649, LOC106307717, LOC106307826, LOC106307865, LOC106307959, LOC106308011, LOC106308091, LOC106308282, LOC106308320, LOC106308383, LOC106308495, LOC106308551, LOC106308656, LOC106308674, LOC106308713,
LOC106308896, LOC106308898, LOC106308932, LOC106309009, LOC106309244, LOC106309300, LOC106309400, LOC106309464, LOC106309482, LOC106309525, LOC106309552, LOC106309707, LOC106309761, LOC106309767, LOC106309787, LOC106309798, LOC106309820, LOC106309825, LOC106309829, LOC106309839, LOC106309862, LOC106309905, LOC106309940, LOC106310140, LOC106310168,
LOC106310228, LOC106310326, LOC106310379, LOC106310414, LOC106310487, LOC106310523, LOC106310547, LOC106310707, LOC106310776, LOC106310794, LOC106310917, LOC106310959, LOC106310963, LOC106310969, LOC106311128, LOC106311140, LOC106311188, LOC106311205, LOC106311253, LOC106311286, LOC106311364, LOC106311393, LOC106311514, LOC106311573, LOC106311715,
LOC106311794, LOC106311875, LOC106311926, LOC106311976, LOC106312019, LOC106312063, LOC106312123, LOC106312175, LOC106312176, LOC106312320, LOC106312331, LOC106312391, LOC106312515, LOC106312599, LOC106312611, LOC106312617, LOC106312622, LOC106312683, LOC106312801, LOC106312817, LOC106312987, LOC106313007, LOC106313079, LOC106313112, LOC106313128,
LOC106313267, LOC106313290, LOC106313315, LOC106313395, LOC106313654, LOC106313671, LOC106313836, LOC106313902, LOC106313956, LOC106314012, LOC106314111, LOC106314139, LOC106314226, LOC106314422, LOC106314445, LOC106314505, LOC106314602, LOC106314613, LOC106314644, LOC106314800, LOC106314870, LOC106314923, LOC106315029, LOC106315073, LOC106315196,
LOC106315223, LOC106315273, LOC106315318, LOC106315379, LOC106315428, LOC106315511, LOC106315529, LOC106315662, LOC106315663, LOC106315729, LOC106315736, LOC106315753, LOC106315798, LOC106315811, LOC106315813, LOC106315951, LOC106316053, LOC106316340, LOC106316434, LOC106316452, LOC106316527, LOC106316536, LOC106316557, LOC106316613, LOC106316661,
LOC106316682, LOC106316766, LOC106316810, LOC106316815, LOC106316831, LOC106316909, LOC106317005, LOC106317219, LOC106317321, LOC106317368, LOC106317540, LOC106317559, LOC106317574, LOC106317723, LOC106317728, LOC106317870, LOC106317973, LOC106318021, LOC106318184, LOC106318191, LOC106318274, LOC106318275, LOC106318288, LOC106318298, LOC106318304,
LOC106318351, LOC106318427, LOC106318479, LOC106318480, LOC106318536, LOC106318623, LOC106318707, LOC106318864, LOC106318959, LOC106318960, LOC106319021, LOC106319261, LOC106319275, LOC106319321, LOC106319326, LOC106319342, LOC106319452, LOC106319466, LOC106319517, LOC106319524, LOC106319786, LOC106319893, LOC106319951, LOC106320121, LOC106320151,
LOC106320293, LOC106320311, LOC106320384, LOC106320508, LOC106320585, LOC106320589, LOC106320626, LOC106320639, LOC106320647, LOC106320654, LOC106320664, LOC106320686, LOC106320893, LOC106320922, LOC106320990, LOC106321061, LOC106321151, LOC106321334, LOC106321351, LOC106321433, LOC106321534, LOC106321546, LOC106321815, LOC106321825, LOC106322477,
LOC106322561, LOC106322594, LOC106322634, LOC106322677, LOC106322759, LOC106322811, LOC106322896, LOC106322954, LOC106323034, LOC106323039, LOC106323104, LOC106323122, LOC106323138, LOC106323169, LOC106323199, LOC106323230, LOC106323301, LOC106323329, LOC106323423, LOC106323437, LOC106323487, LOC106323519, LOC106323531, LOC106323634, LOC106323645,
LOC106323698, LOC106323768, LOC106323778, LOC106323817, LOC106323905, LOC106323926, LOC106323975, LOC106324021, LOC106324029, LOC106324109, LOC106324159, LOC106324198, LOC106324262, LOC106324280, LOC106324425, LOC106324502, LOC106324506, LOC106324602, LOC106324651, LOC106324753, LOC106325026, LOC106325138, LOC106325187, LOC106325222, LOC106325253,
LOC106325359, LOC106325380, LOC106325459, LOC106325474, LOC106325530, LOC106325597, LOC106325645, LOC106326032, LOC106326059, LOC106326139, LOC106326344, LOC106326442, LOC106326451, LOC106326480, LOC106326519, LOC106326745, LOC106326873, LOC106326884, LOC106326937, LOC106326938, LOC106326965, LOC106327025, LOC106327159, LOC106327163, LOC106327262,
LOC106327302, LOC106327313, LOC106327350, LOC106327352, LOC106327365, LOC106327498, LOC106327658, LOC106327790, LOC106327829, LOC106327838, LOC106327908, LOC106327993, LOC106327998, LOC106328042, LOC106328070, LOC106328080, LOC106328095, LOC106328108, LOC106328135, LOC106328136, LOC106328320, LOC106328321, LOC106328340, LOC106328418, LOC106328519,
LOC106328556, LOC106328590, LOC106328704, LOC106328768, LOC106328886, LOC106328937, LOC106328962, LOC106328997, LOC106329024, LOC106329071, LOC106329101, LOC106329154, LOC106329207, LOC106329210, LOC106329267, LOC106329283, LOC106329297, LOC106329367, LOC106329393, LOC106329587, LOC106329615, LOC106329702, LOC106329710, LOC106329749, LOC106329910,
LOC106329914, LOC106329926, LOC106330046, LOC106330084, LOC106330319, LOC106330378, LOC106330380, LOC106330394, LOC106330505, LOC106330563, LOC106330568, LOC106330765, LOC106330947, LOC106331073, LOC106331093, LOC106331216, LOC106331275, LOC106331431, LOC106331453, LOC106331508, LOC106331621, LOC106331626, LOC106331692, LOC106331727, LOC106331875,
LOC106332053, LOC106332076, LOC106332092, LOC106332145, LOC106332232, LOC106332458, LOC106332464, LOC106332597, LOC106332608, LOC106332700, LOC106332779, LOC106332833, LOC106332896, LOC106333146, LOC106333257, LOC106333346, LOC106333490, LOC106333500, LOC106333626, LOC106333669, LOC106333745, LOC106333802, LOC106333865, LOC106333898, LOC106333941,
LOC106333983, LOC106334109, LOC106334216, LOC106334293, LOC106334304, LOC106334325, LOC106334477, LOC106334571, LOC106334756, LOC106334844, LOC106334848, LOC106334849, LOC106334994, LOC106335064, LOC106335246, LOC106335397, LOC106335398, LOC106335435, LOC106335440, LOC106335577, LOC106335614, LOC106335791, LOC106335815, LOC106335825, LOC106335866,
LOC106335912, LOC106336017, LOC106336023, LOC106336042, LOC106336081, LOC106336202, LOC106336212, LOC106336306, LOC106336410, LOC106336494, LOC106336521, LOC106336548, LOC106336603, LOC106336804, LOC106336842, LOC106336861, LOC106336929, LOC106336965, LOC106336988, LOC106337008, LOC106337132, LOC106337139, LOC106337155, LOC106337279, LOC106337354,
LOC106337358, LOC106337402, LOC106337501, LOC106337569, LOC106337573, LOC106337649, LOC106337674, LOC106337678, LOC106337691, LOC106337874, LOC106337923, LOC106338079, LOC106338200, LOC106338249, LOC106338378, LOC106338390, LOC106338413, LOC106338437, LOC106338536, LOC106338539, LOC106338653, LOC106338670, LOC106338720, LOC106338742, LOC106338873,
LOC106338899, LOC106339043, LOC106339172, LOC106339176, LOC106339212, LOC106339230, LOC106339238, LOC106339280, LOC106339291, LOC106339297, LOC106339300, LOC106339305, LOC106339319, LOC106339339, LOC106339387, LOC106339390, LOC106339515, LOC106339545, LOC106339586, LOC106339629, LOC106339936, LOC106339970, LOC106340002, LOC106340053, LOC106340175,
LOC106340200, LOC106340431, LOC106340436, LOC106340457, LOC106340557, LOC106340568, LOC106340746, LOC106340801, LOC106340804, LOC106341019, LOC106341178, LOC106341194, LOC106341323, LOC106341601, LOC106341689, LOC106341810, LOC106341823, LOC106341847, LOC106341922, LOC106341925, LOC106341928, LOC106341929, LOC106341946, LOC106341950, LOC106341964,
LOC106341983, LOC106342087, LOC106342091, LOC106342226, LOC106342393, LOC106342408, LOC106342477, LOC106342509, LOC106342650, LOC106342774, LOC106342795, LOC106342818, LOC106342906, LOC106342971, LOC106343006, LOC106343162, LOC106343164, LOC106343203, LOC106343236, LOC106343264, LOC106343339, LOC106343341, LOC106343398, LOC106343425, LOC106343515,
LOC106343528, LOC106343554, LOC106343664, LOC106343747, LOC106343782, LOC106343837, LOC106343999, LOC106344026, LOC106344028, LOC106344047, LOC106344068, LOC106344109, LOC106344136, LOC106344174, LOC106344393, LOC106344419, LOC106344472, LOC106344500, LOC106344589, LOC106344654, LOC106344728, LOC106344734, LOC106344798, LOC106344811, LOC106344816,
LOC106344949, LOC106345011, LOC106345118, TRNAA-CGC, TRNAC-GCA, TRNAD-GUC, TRNAE-CUC, TRNAE-UUC, TRNAF-GAA, TRNAG-UCC, TRNAP-AGG, TRNAP-UGG, TRNAR-UCG, TRNAS-AGA, TRNAV-AAC

Regulon: LOC106292491 targets
